# Protein homeostasis > ubiquitin-proteasome system > ubiquitin-fold protein deconjugation > ubiquitin deconjugation > OTU deubiquitinase activities > deubiquitinase (OTU2)

Organism: Arabidopsis thaliana
Source: MapMan bin assignment (PLAZA 5.0)

Genes assigned to this bin (1):
- AT1G50670 (OTU-like cysteine protease family protein)

Identifier: 19.2.3.1.2.2
Parent bin: Protein homeostasis > ubiquitin-proteasome system > ubiquitin-fold protein deconjugation > ubiquitin deconjugation > OTU deubiquitinase activities
